Pyrimidine metabolism - Synechocystis sp. PCC 6803
KEGG pathway syz00240
Organism: Synechocystis sp. PCC 6803 (Prokaryotes > Bacteria > Cyanobacteriota > Synechocystis)
Projected from a reference pathway through KEGG orthologs, so not all of it need apply to this organism.
Class: Metabolism > Nucleotide metabolism

[Pyrimidine ribonucleotide biosynthesis, UMP => UDP/UTP,CDP/CTP (module M00052, complete in this genome)]
Step 1: UMP <=> UDP. ATP + UMP <=> ADP + UDP (R00158, EC 2.7.4.22). Catalysed by uridylate kinase: pyrH (MYO_120060).
Step 2: UDP <=> UTP. ATP + UDP <=> ADP + UTP (R00156, EC 2.7.4.6). Catalysed by nucleoside-diphosphate kinase: ndkR (MYO_120430).
Step 3: UTP => CTP. ATP + UTP + Ammonia <=> ADP + Orthophosphate + CTP (R00571, EC 6.3.4.2). Catalysed by CTP synthase: pyrG (MYO_117420). Alternatively: ATP + UTP + L-Glutamine + H2O <=> ADP + Orthophosphate + CTP + L-Glutamate (R00573, EC 6.3.4.2). Catalysed by CTP synthase: pyrG.
Step 4: CTP <=> CDP. ATP + CDP <=> ADP + CTP (R00570, EC 2.7.4.6). Catalysed by nucleoside-diphosphate kinase: ndkR.

[Deoxyribonucleotide biosynthesis, ADP/GDP/CDP/UDP => dATP/dGTP/dCTP/dUTP (module M00053, complete in this genome)]
Step 1: ADP => dADP. dADP + Thioredoxin disulfide + H2O <=> Thioredoxin + ADP (R02017, EC 1.17.4.1). Catalysed by ribonucleoside-diphosphate reductase alpha chain: nrdA (MYO_117770); ribonucleoside-diphosphate reductase beta chain: MYO_131820.
Step 2: dADP => dATP. ATP + dADP <=> ADP + dATP (R01137, EC 2.7.4.6). Catalysed by nucleoside-diphosphate kinase: ndkR.
Step 3: New starting compound: GDP => dGDP. dGDP + Thioredoxin disulfide + H2O <=> GDP + Thioredoxin (R02019, EC 1.17.4.1). Catalysed by ribonucleoside-diphosphate reductase alpha chain: nrdA; ribonucleoside-diphosphate reductase beta chain: MYO_131820.
Step 4: dGDP => dGTP. ATP + dGDP <=> ADP + dGTP (R01857, EC 2.7.4.6). Catalysed by nucleoside-diphosphate kinase: ndkR.
Step 5: New starting compound: CDP => dCDP. dCDP + Thioredoxin disulfide + H2O <=> Thioredoxin + CDP (R02024, EC 1.17.4.1). Catalysed by ribonucleoside-diphosphate reductase alpha chain: nrdA; ribonucleoside-diphosphate reductase beta chain: MYO_131820.
Step 6: dCDP <=> dCTP. ATP + dCDP <=> ADP + dCTP (R02326, EC 2.7.4.6). Catalysed by nucleoside-diphosphate kinase: ndkR.
Step 7: New starting compound: UDP => dUDP. dUDP + Thioredoxin disulfide + H2O <=> Thioredoxin + UDP (R02018, EC 1.17.4.1). Catalysed by ribonucleoside-diphosphate reductase alpha chain: nrdA; ribonucleoside-diphosphate reductase beta chain: MYO_131820.
Step 8: dUDP <=> dUTP. ATP + dUDP <=> ADP + dUTP (R02331, EC 2.7.4.6). Catalysed by nucleoside-diphosphate kinase: ndkR.

[De novo pyrimidine biosynthesis, glutamine (+ PRPP) => UMP (module M00051, partly present)]
Step 1: L-Glutamine => Carbamoyl phosphate. 2 ATP + L-Glutamine + HCO3- + H2O <=> 2 ADP + Orthophosphate + L-Glutamate + Carbamoyl phosphate (R00575, EC 6.3.5.5). Catalysed by carbamoyl-phosphate synthase large subunit: carB (MYO_124650), MYO_13380; carbamoyl-phosphate synthase small subunit: carA (MYO_130250).
Step 2: Carbamoyl phosphate => N-Carbamoyl-L-aspartate. Carbamoyl phosphate + L-Aspartate <=> Orthophosphate + N-Carbamoyl-L-aspartate (R01397, EC 2.1.3.2). Catalysed by aspartate carbamoyltransferase catalytic subunit: pyrB (MYO_116940).
Step 3: N-Carbamoyl-L-aspartate <=> (S)-Dihydroorotate. (S)-Dihydroorotate + H2O <=> N-Carbamoyl-L-aspartate (R01993, EC 3.5.2.3). Catalysed by dihydroorotase: pyrC (MYO_119870), pyrC (MYO_13790).
Step 4: (S)-Dihydroorotate <=> Orotate. (S)-Dihydroorotate + Fumarate <=> Orotate + Succinate (R01867, EC 1.3.98.1). Catalysed by dihydroorotate dehydrogenase (fumarate): MYO_128340. Alternatively: (S)-Dihydroorotate + Quinone <=> Orotate + Hydroquinone (R01868, EC 1.3.5.2). Catalysed by dihydroorotate dehydrogenase: pyrD (MYO_129510).
Step 5: Orotate + 5-Phospho-alpha-D-ribose 1-diphosphate <=> Orotidine 5'-phosphate. Orotidine 5'-phosphate + Diphosphate <=> Orotate + 5-Phospho-alpha-D-ribose 1-diphosphate (R01870, EC 2.4.2.10). Catalysed by orotate phosphoribosyltransferase: umpS (MYO_121340).
Step 6: Orotidine 5'-phosphate => UMP. Orotidine 5'-phosphate <=> UMP + CO2 (R00965, EC 4.1.1.23). Catalysed by orotidine-5'-phosphate decarboxylase: pyrF (MYO_112480).

[Pyrimidine deoxyribonucleotide biosynthesis, UDP => dTTP (module M00938, partly present)]
Step 1: UDP => dUDP. Reaction R02018 (nrdA, MYO_131820), as in step 7 of module M00053.
Step 2: dUDP <=> dUTP. Reaction R02331 (ndkR), as in step 8 of module M00053.
Step 3: dUTP => dUMP. Reaction R02100. No gene is listed for this step.
Step 4: dUMP => dTMP. 5,10-Methylenetetrahydrofolate + dUMP + NADPH + H+ <=> Tetrahydrofolate + dTMP + NADP+ (R06613, EC 2.1.1.148). Catalysed by thymidylate synthase (FAD): MYO_15040.
Step 5: dTMP => dTDP. ATP + dTMP <=> ADP + dTDP (R02094, EC 2.7.4.9). Catalysed by dTMP kinase: MYO_121550.
Step 6: dTDP <=> dTTP. ATP + dTDP <=> ADP + dTTP (R02093, EC 2.7.4.6). Catalysed by nucleoside-diphosphate kinase: ndkR.

[Further reactions]
- Uracil => UMP. UMP + Diphosphate <=> Uracil + 5-Phospho-alpha-D-ribose 1-diphosphate (R00966, EC 2.4.2.9). Catalysed by uracil phosphoribosyltransferase: upp (MYO_11920); pyrimidine operon attenuation protein / uracil phosphoribosyltransferase: pyrR (MYO_124670).
- UMP => Uridine. UMP + H2O <=> Uridine + Orthophosphate (R00963, EC 3.1.3.5). Catalysed by 5'/3'-nucleotidase: MYO_131580, MYO_19130; 5'-nucleotidase / UDP-sugar diphosphatase: MYO_127360.
- dUMP => dUDP. ATP + dUMP <=> ADP + dUDP (R02098, EC 2.7.4.9). Catalysed by dTMP kinase: MYO_121550.
- dUMP => Deoxyuridine. dUMP + H2O <=> Deoxyuridine + Orthophosphate (R02102, EC 3.1.3.5). Catalysed by 5'/3'-nucleotidase: MYO_131580, MYO_19130; 5'-nucleotidase / UDP-sugar diphosphatase: MYO_127360.
- dTMP => Thymidine. dTMP + H2O <=> Thymidine + Orthophosphate (R01569, EC 3.1.3.5). Catalysed by 5'/3'-nucleotidase: MYO_131580, MYO_19130; 5'-nucleotidase / UDP-sugar diphosphatase: MYO_127360.
- dTTP => dTMP. dTTP + H2O <=> dTMP + Diphosphate (R11323, EC 3.6.1.-). Catalysed by nucleoside triphosphate pyrophosphatase: maf (MYO_118680).
- UTP => UMP. UTP + H2O <=> UMP + Diphosphate (R00662, EC 3.6.1.-). Catalysed by nucleoside triphosphate pyrophosphatase: maf.
- CTP => CMP. CTP + H2O <=> CMP + Diphosphate (R00515, EC 3.6.1.-). Catalysed by nucleoside triphosphate pyrophosphatase: maf.
- Cytosine => Uracil. Cytosine + H2O <=> Uracil + Ammonia (R00974, EC 3.5.4.1). Catalysed by cytosine/creatinine deaminase: codA (MYO_19600).
- CMP => Cytidine. CMP + H2O <=> Cytidine + Orthophosphate (R00511, EC 3.1.3.5). Catalysed by 5'/3'-nucleotidase: MYO_131580, MYO_19130; 5'-nucleotidase / UDP-sugar diphosphatase: MYO_127360.
- CMP <=> CDP. ATP + CMP <=> ADP + CDP (R00512, EC 2.7.4.25). Catalysed by pantoate ligase / CMP/dCMP kinase: panC_kcy (MYO_116050).
- dCMP => Deoxycytidine. dCMP + H2O <=> Deoxycytidine + Orthophosphate (R01664, EC 3.1.3.5). Catalysed by 5'/3'-nucleotidase: MYO_131580, MYO_19130; 5'-nucleotidase / UDP-sugar diphosphatase: MYO_127360.
- dCMP <=> dCDP. ATP + dCMP <=> ADP + dCDP (R01665, EC 2.7.4.25). Catalysed by pantoate ligase / CMP/dCMP kinase: panC_kcy.
- 2'-Deoxy-5-hydroxymethylcytidine-5'-diphosphate => 2'-Deoxy-5-hydroxymethylcytidine-5'-triphosphate. 2'-Deoxy-5-hydroxymethylcytidine-5'-diphosphate + ATP <=> 2'-Deoxy-5-hydroxymethylcytidine-5'-triphosphate + ADP (R00139, EC 2.7.4.6). Catalysed by nucleoside-diphosphate kinase: ndkR.
- Deoxycytidine => Deoxyuridine. Deoxycytidine + H2O <=> Deoxyuridine + Ammonia (R02485, EC 3.5.4.5). Catalysed by cytidine deaminase: MYO_21080, MYO_3350.
- dCTP => dUTP. dCTP + H2O <=> dUTP + Ammonia (R02325, EC 3.5.4.13). Catalysed by dCTP deaminase: MYO_115890.
- Cytidine => Uridine. Cytidine + H2O <=> Uridine + Ammonia (R01878, EC 3.5.4.5). Catalysed by cytidine deaminase: MYO_21080, MYO_3350.
- 5-Methylcytosine => Thymine. 5-Methylcytosine + H2O <=> Thymine + Ammonia (R01411, EC 3.5.4.1). Catalysed by cytosine/creatinine deaminase: codA.
- 3'-UMP => Uridine. 3'-UMP + H2O <=> Uridine + Orthophosphate (R01877, EC 3.1.3.6). Catalysed by 5'/3'-nucleotidase: MYO_131580, MYO_19130.
- 3'-CMP => Cytidine. 3'-CMP + H2O <=> Cytidine + Orthophosphate (R02370, EC 3.1.3.6). Catalysed by 5'/3'-nucleotidase: MYO_131580, MYO_19130.

[Modules complete in this genome]
- Pyrimidine ribonucleotide biosynthesis, UMP => UDP/UTP,CDP/CTP (M00052)
- Deoxyribonucleotide biosynthesis, ADP/GDP/CDP/UDP => dATP/dGTP/dCTP/dUTP (M00053)
